Glyoxylate and dicarboxylate metabolism - Streptomyces lunaelactis
KEGG pathway slk00630
Organism: Streptomyces lunaelactis (Prokaryotes > Bacteria > Actinomycetota > Streptomyces)
Projected from a reference pathway through KEGG orthologs, so not all of it need apply to this organism.
Class: Metabolism > Carbohydrate metabolism

Glyoxylate cycle (module M00012, complete in this genome):
1) Acetyl-CoA + Oxaloacetate <=> Citrate. Citrate + CoA <=> Acetyl-CoA + H2O + Oxaloacetate (R00351, EC 2.3.3.1). Catalysed by citrate synthase: SLUN_14030, SLUN_17430.
2) Citrate <=> cis-Aconitate. Citrate <=> cis-Aconitate + H2O (R01325, EC 4.2.1.3). Catalysed by aconitate hydratase A / 2-methylisocitrate dehydratase: acnA (SLUN_30585).
3) cis-Aconitate <=> Isocitrate. Isocitrate <=> cis-Aconitate + H2O (R01900, EC 4.2.1.3). Catalysed by aconitate hydratase A / 2-methylisocitrate dehydratase: acnA.
4) Isocitrate => Glyoxylate. Isocitrate <=> Succinate + Glyoxylate (R00479, EC 4.1.3.1). Catalysed by isocitrate/methylisocitrate lyase: SLUN_37210.
5) Acetyl-CoA + Glyoxylate <=> (S)-Malate. (S)-Malate + CoA <=> Acetyl-CoA + H2O + Glyoxylate (R00472, EC 2.3.3.9). Catalysed by malate synthase: SLUN_31990, SLUN_37215.
6) (S)-Malate <=> Oxaloacetate. (S)-Malate + NAD+ <=> Oxaloacetate + NADH + H+ (R00342, EC 1.1.1.37). Catalysed by malate dehydrogenase: SLUN_24500.

Propanoyl-CoA metabolism, propanoyl-CoA => succinyl-CoA (module M00741, complete in this genome):
1) Propanoyl-CoA => (S)-Methylmalonyl-CoA. ATP + Propanoyl-CoA + HCO3- <=> ADP + Orthophosphate + (S)-Methylmalonyl-CoA (R01859, EC 6.4.1.3). Catalysed by acetyl-CoA/propionyl-CoA/long-chain acyl-CoA carboxylase, biotin carboxylase, biotin carboxyl carrier protein: SLUN_24970; propionyl-CoA/long-chain acyl-CoA carboxylase carboxyl transferase subunit: SLUN_24995; acyl-CoA carboxylase epsilon subunit: SLUN_24990.
2) (S)-Methylmalonyl-CoA => (R)-Methylmalonyl-CoA. (R)-Methylmalonyl-CoA <=> (S)-Methylmalonyl-CoA (R02765, EC 5.1.99.1). Catalysed by methylmalonyl-CoA/ethylmalonyl-CoA epimerase: mce (SLUN_27250).
3) (R)-Methylmalonyl-CoA <=> Succinyl-CoA (R00833, EC 5.4.99.2). Catalysed by methylmalonyl-CoA mutase: SLUN_03920, SLUN_03925; methylmalonyl-CoA mutase, N-terminal domain: SLUN_24730.

Further reactions:
* Acetyl-CoA => Acetoacetyl-CoA. 2 Acetyl-CoA <=> CoA + Acetoacetyl-CoA (R00238, EC 2.3.1.9). Catalysed by acetyl-CoA C-acetyltransferase: SLUN_03025, SLUN_15890, SLUN_27255, SLUN_33970.
* (2S)-Ethylmalonyl-CoA <=> (2R)-Ethylmalonyl-CoA (R09979, EC 5.1.99.1). Catalysed by methylmalonyl-CoA/ethylmalonyl-CoA epimerase: mce.
* (2R)-Ethylmalonyl-CoA <=> (2S)-Methylsuccinyl-CoA (R09292, EC 5.4.99.63). Catalysed by ethylmalonyl-CoA mutase: SLUN_32570.
* 2-Phosphoglycolate => Glycolate. 2-Phosphoglycolate + H2O <=> Glycolate + Orthophosphate (R01334, EC 3.1.3.18). Catalysed by phosphoglycolate phosphatase: SLUN_17795.
* Glycolate + Oxygen <=> Glyoxylate + Hydrogen peroxide (R00475, EC 1.1.3.15). Catalysed by glycolate dehydrogenase FAD-linked subunit: SLUN_14980.
* Hydrogen peroxide => Oxygen. 2 Hydrogen peroxide <=> Oxygen + 2 H2O (R00009, EC 1.11.1.6). Catalysed by catalase: SLUN_25655, SLUN_26405, SLUN_31740.
* Glycine => L-Serine. 5,10-Methylenetetrahydrofolate + Glycine + H2O <=> Tetrahydrofolate + L-Serine (R00945, EC 2.1.2.1). Catalysed by glycine hydroxymethyltransferase: glyA (SLUN_24555), SLUN_27090, SLUN_27715, SLUN_37385.
* Glycine => Ammonia. Glycine + Tetrahydrofolate + NAD+ <=> 5,10-Methylenetetrahydrofolate + Ammonia + CO2 + NADH + H+ (R01221, EC 1.4.1.27). Catalysed by glycine cleavage system P protein (glycine dehydrogenase): SLUN_06060; dihydrolipoyl dehydrogenase: lpdA (SLUN_10690), lpdA (SLUN_36650); glycine cleavage system T protein (aminomethyltransferase): gcvT (SLUN_27725); glycine cleavage system H protein: gcvH (SLUN_27720).
* Glyoxylate => 2-Hydroxy-3-oxopropanoate. 2 Glyoxylate <=> 2-Hydroxy-3-oxopropanoate + CO2 (R00013, EC 4.1.1.47). Catalysed by tartronate-semialdehyde synthase: gcl (SLUN_31735).
* Formate <=> CO2. Formate + NAD+ <=> H+ + CO2 + NADH (R00519, EC 1.17.1.9). Catalysed by formate dehydrogenase major subunit: SLUN_35645; formate dehydrogenase subunit gamma: SLUN_07890.
* Formyl-CoA => Oxalyl-CoA + Formate. Formyl-CoA + Oxalate <=> Formate + Oxalyl-CoA (R07290, EC 2.8.3.16). Catalysed by formyl-CoA transferase: frc (SLUN_32990).
* 2-Oxoglutarate + Glyoxylate => 2-Hydroxy-3-oxoadipate. 2-Hydroxy-3-oxoadipate + CO2 <=> 2-Oxoglutarate + Glyoxylate (R00474, EC 2.2.1.5). Catalysed by multifunctional 2-oxoglutarate metabolism enzyme: kgd (SLUN_26755).
* Glycolate => Glyoxylate. Glycolate + Acceptor <=> Glyoxylate + Reduced acceptor (R00476, EC 1.1.99.14). Catalysed by glycolate dehydrogenase FAD-linked subunit: SLUN_14980.
* L-Glutamate => L-Glutamine. ATP + L-Glutamate + Ammonia <=> ADP + Orthophosphate + L-Glutamine (R00253, EC 6.3.1.2). Catalysed by glutamine synthetase: SLUN_04720, SLUN_07415, glnA (SLUN_10775), SLUN_10870, glnA (SLUN_11070), SLUN_38515.
* Hydroxypyruvate <=> 2-Hydroxy-3-oxopropanoate (R01394, EC 5.3.1.22). Catalysed by hydroxypyruvate isomerase: SLUN_31750.
* D-Glycerate <=> 2-Hydroxy-3-oxopropanoate. D-Glycerate + NAD+ <=> 2-Hydroxy-3-oxopropanoate + NADH + H+ (R01745, EC 1.1.1.60). Catalysed by 2-hydroxy-3-oxopropionate reductase: SLUN_31745.
* D-Glycerate <=> 2-Hydroxy-3-oxopropanoate. D-Glycerate + NADP+ <=> 2-Hydroxy-3-oxopropanoate + NADPH + H+ (R01747, EC 1.1.1.60). Catalysed by 2-hydroxy-3-oxopropionate reductase: SLUN_31745.
* D-Glycerate => 2-Phospho-D-glycerate. D-Glycerate + ATP <=> 2-Phospho-D-glycerate + ADP (R08572, EC 2.7.1.165). Catalysed by glycerate 2-kinase: SLUN_32510.
* Acetate => Acetyl-CoA. ATP + Acetate + CoA <=> AMP + Diphosphate + Acetyl-CoA (R00235, EC 6.2.1.1). Catalysed by acetyl-CoA synthetase: acs (SLUN_21125), acs (SLUN_21955), SLUN_31710.
* 4-Hydroxy-2-oxoglutarate <=> Pyruvate + Glyoxylate (R00470, EC 4.1.3.42). Catalysed by 2-dehydro-3-deoxyphosphogluconate aldolase / (4S)-4-hydroxy-2-oxoglutarate aldolase: SLUN_11350.
* N-Formylderivatives => Formate. 10-Formyltetrahydrofolate + H2O <=> Formate + Tetrahydrofolate (R00944, EC 3.5.1.10). Catalysed by formyltetrahydrofolate deformylase: purU (SLUN_17330), purU (SLUN_37350).

Modules complete in this genome:
* Glyoxylate cycle (M00012)
* Propanoyl-CoA metabolism, propanoyl-CoA => succinyl-CoA (M00741)
* Glycine cleavage system (M00621)
